Organism: Salinivirga cyanobacteriivorans. Proteins placed by automatic annotation (unreviewed entries).

Member: fructose-bisphosphatase (EC 3.1.3.11). Genes: fbp_2 (L21SP5_01193, A0A0S2HXN7)
  beta-D-fructose 1,6-bisphosphate + H2O = beta-D-fructose 6-phosphate + phosphate [RHEA:11064]
Member: glucose-6-phosphate isomerase (EC 5.3.1.9). Genes: pgi (L21SP5_01185, A0A0S2HXV5)
  alpha-D-glucose 6-phosphate = beta-D-fructose 6-phosphate [RHEA:11816]
Member: triose-phosphate isomerase (EC 5.3.1.1). Genes: pgk (L21SP5_00032, A0A0S2HUI6)
  D-glyceraldehyde 3-phosphate = dihydroxyacetone phosphate [RHEA:18585]
Member: phosphoenolpyruvate carboxykinase (ATP) (EC 4.1.1.49). Genes: pckA (L21SP5_02886, A0A0S2I2R0)
  oxaloacetate + ATP = phosphoenolpyruvate + ADP + CO2 [RHEA:18617]

Pathway: gluconeogenesis (carbohydrate biosynthesis) in Salinivirga cyanobacteriivorans.
